UDP-N-acetyl-alpha-D-glucosamine biosynthesis in Achromobacter aloeverae

Class: Nucleotide-sugar biosynthesis. Proteins placed by automatic annotation (unreviewed entries).

Sub-pathway: UDP-N-acetyl-alpha-D-glucosamine from N-acetyl-alpha-D-glucosamine 1-phosphate
Step 1 of 1: UDP-N-acetylglucosamine diphosphorylase (EC 2.7.7.23); glucosamine-1-phosphate N-acetyltransferase (EC 2.3.1.157). Genes: glmU (C7R54_11800, A0A4Q1HJD2)
  N-acetyl-alpha-D-glucosamine 1-phosphate + UTP + H(+) = UDP-N-acetyl-alpha-D-glucosamine + diphosphate [RHEA:13509]
  alpha-D-glucosamine 1-phosphate + acetyl-CoA = N-acetyl-alpha-D-glucosamine 1-phosphate + CoA + H(+) [RHEA:13725]
